Pentose phosphate pathway in Streptococcus massiliensis

Class: Carbohydrate degradation. Proteins placed by automatic annotation (unreviewed entries).

Sub-pathway: D-ribose 5-phosphate from D-ribulose 5-phosphate (non-oxidative stage)
Step 1 of 1: ribose-5-phosphate isomerase (EC 5.3.1.6). Genes: rpiA (NCTC13765_00269, A0A380KX34)
  aldehydo-D-ribose 5-phosphate = D-ribulose 5-phosphate [RHEA:14657]

Sub-pathway: D-ribulose 5-phosphate from D-glucose 6-phosphate (oxidative stage)
Step 1 of 3: glucose-6-phosphate dehydrogenase (NADP(+)) (EC 1.1.1.49); glucose-6-phosphate dehydrogenase [NAD(P)(+)] (EC 1.1.1.363). Genes: zwf (NCTC13765_00694, A0A380L0G1)
  D-glucose 6-phosphate + NADP(+) = 6-phospho-D-glucono-1,5-lactone + NADPH + H(+) [RHEA:15841]
Step 3 of 3: phosphogluconate dehydrogenase (NADP(+)-dependent, decarboxylating) (EC 1.1.1.44). Genes: cbpJ (NCTC13765_01192, A0A380L022)
  6-phospho-D-gluconate + NADP(+) = D-ribulose 5-phosphate + CO2 + NADPH [RHEA:10116]
